External stimuli response > pathogen > defense mechanisms > systemic acquired resistance (SAR) > pipecolic acid metabolism > pipecolate oxidase (SOX)
Prasinoderma coloniale, MapMan bin assignment (PLAZA 5.0)

Identifier: 26.9.3.1.5.4
Parent bin: External stimuli response > pathogen > defense mechanisms > systemic acquired resistance (SAR) > pipecolic acid metabolism

Genes assigned to this bin (1):
- PRCOL_00000645
